Carbohydrate-active enzymes of one genome, by CAZy family (locus or protein name [GenBank protein]).
Glycoside Hydrolases (GH) in 66 proteins; GlycosylTransferases (GT) in 39 proteins; Polysaccharide Lyases (PL) in 3 proteins; Carbohydrate Esterases (CE) in 5 proteins; Carbohydrate-Binding Modules (CBM) in 11 proteins

GH2
  ACQR5X_06025 [XTQ65414.1]
  ACQR5X_09625 (GalA) [XTQ65994.1]
GH3
  ACQR5X_05605 (NagZ) [XTQ65351.1]
  ACQR5X_10515 [XTQ66121.1]
  ACQR5X_04960 [XTQ66246.1]
  ACQR5X_13900 [XTQ63244.1]
  ACQR5X_00800 [XTQ64593.1]
  ACQR5X_06030 [XTQ65415.1]
GH5
  ACQR5X_00825 [XTQ64596.1]
  ACQR5X_12955 [XTQ63107.1]
  ACQR5X_12980 [XTQ63110.1]
  ACQR5X_12960 [XTQ63108.1]
GH5+CBM63
  ACQR5X_10120 [XTQ66070.1]
GH10
  ACQR5X_13205 [XTQ63143.1]
GH13
  ACQR5X_17190 [XTQ63734.1]
  ACQR5X_14135 (TreY) [XTQ63284.1]
  ACQR5X_11920 (TreS) [XTQ62965.1]
  ACQR5X_11925 [XTQ62966.1]
GH15
  ACQR5X_18470 [XTQ63915.1]
  ACQR5X_11005 [XTQ66190.1]
GH18
  ACQR5X_06015 [XTQ65412.1]
GH19
  ACQR5X_06540 [XTQ65502.1]
  ACQR5X_18965 [XTQ63987.1]
GH20
  ACQR5X_06020 [XTQ65413.1]
GH23
  ACQR5X_00130 [XTQ64477.1]
  ACQR5X_04645 [XTQ65198.1]
  ACQR5X_16855 [XTQ63679.1]
GH23+CBM50
  ACQR5X_07830 [XTQ65712.1]
GH28
  ACQR5X_00580 [XTQ64556.1]
GH29
  ACQR5X_06010 [XTQ65411.1]
  ACQR5X_05745 [XTQ65373.1]
GH30
  ACQR5X_08535 (fragment) [XTQ65821.1]
GH33
  ACQR5X_06100 [XTQ65428.1]
GH35
  ACQR5X_06080 [XTQ65424.1]
GH37
  ACQR5X_10065 (TreA) [XTQ66062.1]
GH43
  ACQR5X_21610 [XTQ66450.1]
  ACQR5X_13180 [XTQ63139.1]
GH43+CBM91
  ACQR5X_13895 [XTQ63243.1]
GH51
  ACQR5X_18805 [XTQ63965.1]
GH67
  ACQR5X_13880 [XTQ63240.1]
GH73
  ACQR5X_01850 [XTQ64756.1]
GH77
  ACQR5X_14130 (MalQ) [XTQ66359.1]
GH84
  ACQR5X_14890 [XTQ63379.1]
GH89
  ACQR5X_09620 [XTQ65993.1]
GH92
  ACQR5X_06070 [XTQ65423.1]
GH95
  ACQR5X_00715 [XTQ64578.1]
GH103
  ACQR5X_12055 [XTQ62980.1]
  ACQR5X_09770 (MltB) [XTQ66015.1]
  ACQR5X_15735 [XTQ63508.1]
GH104
  ACQR5X_03610 [XTQ65033.1]
GH113
  ACQR5X_17060 [XTQ63714.1]
GH115
  ACQR5X_11395 [XTQ62879.1]
GH121
  ACQR5X_21605 [XTQ64401.1]
GH125
  ACQR5X_06065 [XTQ65422.1]
GH144
  ACQR5X_03335 [XTQ64986.1]
GH146
  ACQR5X_21630 [XTQ64403.1]
GH158
  ACQR5X_09130 [XTQ66291.1]
GH186
  ACQR5X_13070 [XTQ63124.1]
GHnc
  ACQR5X_14055 [XTQ63271.1]
  ACQR5X_00255 (fragment) [XTQ64498.1]
GT2
  ACQR5X_09995 (MdoH) [XTQ66055.1]
  ACQR5X_11035 [XTQ66195.1]
  ACQR5X_17035 [XTQ63711.1]
  ACQR5X_09580 (PgaC) [XTQ65986.1]
  ACQR5X_16090 [XTQ63551.1]
  ACQR5X_05870 [XTQ65387.1]
  ACQR5X_17045 [XTQ63713.1]
  ACQR5X_15525 [XTQ63477.1]
  ACQR5X_15040 [XTQ63396.1]
  ACQR5X_03895 [XTQ65084.1]
GT2+GT2
  ACQR5X_01655 [XTQ66213.1]
GT2+GTnc
  ACQR5X_06240 [XTQ65451.1]
GT4
  ACQR5X_21400 (GumH) [XTQ64369.1]
  ACQR5X_03865 [XTQ65078.1]
  ACQR5X_03860 [XTQ65077.1]
  ACQR5X_07960 [XTQ65726.1]
  ACQR5X_17315 [XTQ63753.1]
GT5
  ACQR5X_14115 (GlgA) [XTQ63281.1]
GT9
  ACQR5X_07790 [XTQ65705.1]
GT19
  ACQR5X_05180 (LpxB) [XTQ65281.1]
GT20
  ACQR5X_18465 (OtsA) [XTQ63914.1]
GT25
  ACQR5X_11605 [XTQ62914.1]
GT26
  ACQR5X_21425 [XTQ64374.1]
GT28
  ACQR5X_09215 (MurG) [XTQ65931.1]
GT30
  ACQR5X_17330 (WaaA) [XTQ63756.1]
GT32
  ACQR5X_21705 [XTQ64415.1]
GT41
  ACQR5X_08485 [XTQ65812.1]
GT51
  ACQR5X_05875 (MtgA) [XTQ65388.1]
  ACQR5X_17775 [XTQ63823.1]
  ACQR5X_06235 (MrcB) [XTQ65450.1]
GT70
  ACQR5X_21415 [XTQ64372.1]
GT94
  ACQR5X_21405 [XTQ64370.1]
GT119
  ACQR5X_09220 (FtsW) [XTQ65932.1]
  ACQR5X_09820 (RodA) [XTQ66023.1]
GT121
  ACQR5X_15520 [XTQ63476.1]
  ACQR5X_17320 [XTQ63754.1]
GTnc
  ACQR5X_16990 [XTQ63705.1]
  ACQR5X_09460 [XTQ65972.1]
PL1
  ACQR5X_16850 [XTQ63678.1]
PL4
  ACQR5X_17110 [XTQ63722.1]
PL9
  ACQR5X_02375 (fragment) [XTQ64838.1]
CE4
  ACQR5X_13425 (PuuE) [XTQ63177.1]
CE4+GH153
  ACQR5X_09575 (PgaB) [XTQ65985.1]
CE9
  ACQR5X_09590 (NagA) [XTQ65988.1]
CE11
  ACQR5X_09180 (LpxC) [XTQ65924.1]
CE20
  ACQR5X_13885 [XTQ63241.1]
CBM48+GH13
  ACQR5X_18260 (GlgX) [XTQ63882.1]
  ACQR5X_11915 (GlgB) [XTQ62964.1]
  ACQR5X_14145 (GlgX) [XTQ63286.1]
  ACQR5X_14120 [XTQ63282.1]
  ACQR5X_14125 (TreZ) [XTQ63283.1]
CBM50
  ACQR5X_09790 [XTQ66018.1]
  ACQR5X_03700 [XTQ65049.1]
  ACQR5X_15495 [XTQ63471.1]

Name of this entry: Xanthomonas oryzae pv. oryzicola 241-SCRID-1.